Organism: Marnyiella aurantia CX-624, genome GCF_014041915.1 (Bacteroidota); 12 of 16 orthologous groups of one pathway present.

- GltA, Citrate synthase (COG0372; EC 2.3.3.16): H1R16_RS09140 (WP_181886894.1, 428 aa)
  oxaloacetate + acetyl-CoA + H2O = citrate + CoA + H(+)
- AcnA, Aconitase A (COG1048; EC 4.2.1.3): H1R16_RS08590 (WP_181886988.1, 760 aa)
  citrate = D-threo-isocitrate
- IcdM, Isocitrate dehydrogenase (COG2838; EC 1.1.1.42): H1R16_RS00480 (WP_181886188.1, 738 aa)
  D-threo-isocitrate + NADP(+) = 2-oxoglutarate + CO2 + NADPH
- SucA, 2-oxoglutarate dehydrogenase complex, dehydrogenase (E1) component (COG0567; EC 1.2.4.2): H1R16_RS10820 (WP_181886535.1, 933 aa)
  N(6)-[(R)-lipoyl]-L-lysyl-[protein] + 2-oxoglutarate + H(+) = N(6)-[(R)-S(8)-succinyldihydrolipoyl]-L-lysyl-[protein] + CO2
- SucD, Succinyl-CoA synthetase, alpha subunit (COG0074; EC 6.2.1.5): H1R16_RS11110 (WP_181886479.1, 290 aa)
  succinate + ATP + CoA = succinyl-CoA + ADP + phosphate
- SucC, Succinyl-CoA synthetase, beta subunit (COG0045; EC 6.2.1.5): H1R16_RS05275 (WP_181887762.1, 398 aa)
  succinate + ATP + CoA = succinyl-CoA + ADP + phosphate
- SdhA, Succinate dehydrogenase, flavoprotein subunit (COG1053; EC 1.3.5.1): H1R16_RS05940 (WP_181887807.1, 670 aa)
  a quinone + succinate = fumarate + a quinol
- SdhB/FrdB, Succinate dehydrogenase, Fe-S protein subunit (COG0479; EC 1.3.5.1): H1R16_RS05935 (WP_181887806.1, 255 aa)
  a quinone + succinate = fumarate + a quinol
- TtdA, Fumarate hydratase class I, N-terminal domain (COG1951; EC 4.2.1.2): H1R16_RS08360 (WP_182035755.1, 536 aa)
  (S)-malate = fumarate + H2O
- FumA, Fumarate hydratase class I, C-terminal domain (COG1838; EC 4.2.1.2): H1R16_RS08360 (WP_182035755.1, 536 aa)
  (S)-malate = fumarate + H2O
- FumC, Fumarase hydratase, class II (COG0114; EC 4.2.1.2): H1R16_RS08355 (WP_181887033.1, 460 aa)
  (S)-malate = fumarate + H2O
- Mdh, Malate dehydrogenase (COG0039; EC 1.1.1.37): H1R16_RS00245 (WP_181886231.1, 308 aa)
  (S)-malate + NAD(+) = oxaloacetate + NADH + H(+)
Not found in this genome: AcnB (COG1049), Icd (COG0538), LeuB (COG0473), AllD (COG2055)

Pathway or system: TCA cycle.
